Organism: Tarenaya hassleriana
Source: MapMan bin assignment (PLAZA 5.0)

Genes assigned to this bin (2):
- THA.LOC104814603
- THA.LOC104820580

MapMan bin: Protein modification > targeting peptide maturation > mitochondrion > preprotein processing peptidase (ICP55)
Identifier: 18.11.2.3
Parent bin: Protein modification > targeting peptide maturation > mitochondrion
